A KEGG organism pathway
Organism: Vreelandella sulfidaeris (Prokaryotes > Bacteria > other Gammaproteobacteria > Vreelandella)
The steps and any description are KEGG's general ones. This genome's genes are matched to them by orthology.

[Reaction sequence 1]
Step 1: D-Fructose 6-phosphate <=> D-Mannose 6-phosphate. D-Mannose 6-phosphate <=> D-Fructose 6-phosphate (R00772, EC 5.3.1.8). Catalysed by mannose-6-phosphate isomerase: HSBAA_15660.
Step 2: D-Mannose 6-phosphate <=> D-Mannose 1-phosphate (R01818, EC 5.4.2.8). Catalysed by phosphomannomutase / phosphoglucomutase: HSBAA_06920.
Step 3: D-Mannose 1-phosphate => GDP-mannose. GTP + D-Mannose 1-phosphate <=> Diphosphate + GDP-mannose (R00885, EC 2.7.7.13). Catalysed by mannose-1-phosphate guanylyltransferase: HSBAA_15650.

[Further reactions]
- D-Fructose => D-Fructose 6-phosphate. ATP + D-Fructose <=> ADP + D-Fructose 6-phosphate (R00760, EC 2.7.1.4). Catalysed by fructokinase: HSBAA_39370.
- D-Fructose 6-phosphate => D-Fructose 1,6-bisphosphate. ATP + D-Fructose 6-phosphate <=> ADP + D-Fructose 1,6-bisphosphate (R00756, EC 2.7.1.11). Catalysed by ATP-dependent phosphofructokinase / diphosphate-dependent phosphofructokinase: HSBAA_28250.
- D-Fructose 6-phosphate <=> D-Fructose 1,6-bisphosphate. Diphosphate + D-Fructose 6-phosphate <=> Orthophosphate + D-Fructose 1,6-bisphosphate (R00764, EC 2.7.1.90). Catalysed by ATP-dependent phosphofructokinase / diphosphate-dependent phosphofructokinase: HSBAA_28250.
- D-Fructose 1,6-bisphosphate <=> D-Glyceraldehyde 3-phosphate. D-Fructose 1,6-bisphosphate <=> Glycerone phosphate + D-Glyceraldehyde 3-phosphate (R01068, EC 4.1.2.13). Catalysed by fructose-bisphosphate aldolase, class II: HSBAA_00890; fructose-bisphosphate aldolase, class I: fbaB (HSBAA_59250).
- D-Glyceraldehyde 3-phosphate <=> Glycerone phosphate (R01015, EC 5.3.1.1). Catalysed by triosephosphate isomerase (TIM): tpiA (HSBAA_05390).
- D-Fructose 1-phosphate <=> Glycerone phosphate + D-Glyceraldehyde (R02568, EC 4.1.2.13). Catalysed by fructose-bisphosphate aldolase, class II: HSBAA_00890; fructose-bisphosphate aldolase, class I: fbaB.
- D-Fructose 1-phosphate => D-Fructose 1,6-bisphosphate. ATP + D-Fructose 1-phosphate <=> ADP + D-Fructose 1,6-bisphosphate (R13203, EC 2.7.1.56). Catalysed by 1-phosphofructokinase: HSBAA_39800.
- D-Fructose => D-Fructose 1-phosphate. Protein N(pi)-phospho-L-histidine + D-Fructose <=> Protein histidine + D-Fructose 1-phosphate (R03232, EC 2.7.1.202). Catalysed by fructose PTS system EIIBC or EIIC component: HSBAA_39830.
- L-Fuconate => 2-Dehydro-3-deoxy-L-fuconate. L-Fuconate <=> 2-Dehydro-3-deoxy-L-fuconate + H2O (R03688, EC 4.2.1.68). Catalysed by L-fuconate dehydratase: HSBAA_57440, HSBAA_57450.
- 2-Dehydro-3-deoxy-L-fuconate => 2,4-Diketo-3-deoxy-L-fuconate. 2-Dehydro-3-deoxy-L-fuconate + NAD+ <=> 2,4-Diketo-3-deoxy-L-fuconate + NADH + H+ (R10690, EC 1.1.1.434). Catalysed by 2-dehydro-3-deoxy-L-fuconate 4-dehydrogenase: HSBAA_57190.

The pathway described above: Fructose and mannose metabolism - Vreelandella sulfidaeris
KEGG pathway hsr00051
Class: Metabolism > Carbohydrate metabolism

[Modules complete in this genome]
- GDP-Man biosynthesis, Fru-6P => GDP-Man (M01000)
